PlantSEED subsystem: Sphingolipid biosynthesis

Organism: Citrus sinensis. PlantSEED functional roles with their genes and reactions; genes were assigned by protein similarity to curated Arabidopsis enzymes.

Serine palmitoyltransferase (EC 2.3.1.50)
  genes: orange1.1g040324m, orange1.1g046230m
  L-Serine + H+ + Palmitoyl-CoA <=> CoA + CO2 + 3-Dehydrosphinganine
3-dehydrosphinganine reductase (EC 1.1.1.102)
  genes: orange1.1g017757m, orange1.1g030328m
  NADP + Sphinganine <=> NADPH + H+ + 3-Dehydrosphinganine
Sphinganine kinase (EC 2.7.1.91)
  genes: orange1.1g011290m
  ATP + Sphinganine <=> ADP + H+ + Sphinganine 1-phosphate
Sphinganine C(4)-monooxygenase (EC 1.14.13.169)
  genes: orange1.1g036463m, orange1.1g043402m, orange1.1g041152m, orange1.1g024445m
  NADPH + O2 + H+ + Sphinganine => H2O + NADP + Phytosphingosine
Dihydrosphingosine delta-4 desaturase (EC 1.14.99.-)
  genes: orange1.1g020224m
  Glucosyl-Ceramides <=> 2 H+ + Glucosyl-Cermaides
Inositol-phosphorylceramide synthase (EC 2.7.8.-)
  genes: orange1.1g023099m
  L-1-phosphatidyl-inositols + Plant-Ceramides-I <=> 1,2-Diacyl-sn-glycerol + Inositolphosphoryl-Ceramides
Monooxygenase
  genes: orange1.1g035639m, orange1.1g030042m, orange1.1g047339m, orange1.1g036400m
  Plant-Ceramides-I <=> Plant-Ceramides-II
Delta-8-sphingolipid desaturase (EC 1.14.19.4)
  genes: orange1.1g013234m, orange1.1g013209m
  Plant-Ceramides-III <=> 2 H+ + Plant-Ceramides-IV
Ceramide kinase (EC 2.7.1.138)
  genes: orange1.1g037501m, orange1.1g045910m
  ATP + Plant-Ceramides-I <=> ADP + H+ + Plant-Ceramide-Phosphate

Class: Lipids

MetaCyc pathways covered: sphingolipid biosynthesis (plants)